One subsystem of EMBL GEMs Streptomyces albus subsp albus NRRL F 4971, a genome-scale metabolic model of Streptomyces albus subsp albus NRRL F 4971: 122 reactions and 110 genes.
The model file names no subsystems; reactions are grouped by the subsystem or pathway that their identifiers have in BiGG, VMH, KEGG or MetaCyc, so a group may be only a fragment of its pathway.

- 5'-Deoxyadenosine + H2O => 5'-deoxyribose + Adenine in the cytosol. 5'-deoxyadenosine nuclosidase, no gene assigned.
- Chorismate + L-Glutamine => 4-amino-4-deoxychorismate + L-Glutamate in the cytosol. 4-amino-4-deoxychorismate synthase (EC 2.6.1.85), encoded by WP_030543659.1 and WP_051722326.1.
- 4-amino-4-deoxychorismate => 4-Aminobenzoate + H+ + Pyruvate in the cytosol. 4-aminobenzoate synthase (EC 4.1.3.38), encoded by WP_030541951.1.
- 4-Aminobenzoate + 6-hydroxymethyl-dihydropterin pyrophosphate => Dihydropteroate + Diphosphate in the cytosol. Dihydropteroate synthase (EC 2.5.1.15), encoded by WP_030543923.1 or WP_030544989.1.
- ATP + Dihydropteroate + L-Glutamate => ADP + 7,8-Dihydrofolate + H+ + Phosphate in the cytosol. Dihydrofolate synthase (EC 6.3.2.17), encoded by WP_030547250.1.
- 7,8-Dihydrofolate + H+ + NADPH <=> NADP+ + 5,6,7,8-Tetrahydrofolate in the cytosol. Dihydrofolate reductase (EC 1.5.1.3), no gene assigned.
- Glyceraldehyde 3-phosphate + H+ + Pyruvate => CO2 + 1-deoxy-D-xylulose 5-phosphate in the cytosol. 1-deoxy-D-xylulose 5-phosphate synthase (EC 2.2.1.7), encoded by WP_030544333.1.
- 1-deoxy-D-xylulose 5-phosphate + H+ + NADPH => 2-C-methyl-D-erythritol 4-phosphate + NADP+ in the cytosol. 1-deoxy-D-xylulose reductoisomerase (EC 1.1.1.267), encoded by WP_030544450.1.
- 2-C-methyl-D-erythritol 4-phosphate + CTP + H+ => 4-(cytidine 5'-diphospho)-2-C-methyl-D-erythritol + Diphosphate in the cytosol. 2-C-methyl-D-erythritol 4-phosphate cytidylyltransferase (EC 2.7.7.60), encoded by WP_078843645.1.
- 4-(cytidine 5'-diphospho)-2-C-methyl-D-erythritol + ATP => 2-phospho-4-(cytidine 5'-diphospho)-2-C-methyl-D-erythritol + ADP + H+ in the cytosol. 4-(cytidine 5'-diphospho)-2-C-methyl-D-erythritol kinase (EC 2.7.1.148), encoded by WP_078843403.1.
- 2-phospho-4-(cytidine 5'-diphospho)-2-C-methyl-D-erythritol => 2-C-methyl-D-erythritol 2,4-cyclodiphosphate + CMP in the cytosol. 2-C-methyl-D-erythritol 2,4-cyclodiphosphate synthase (EC 4.6.1.12), encoded by WP_051722993.1.
- 2-C-methyl-D-erythritol 2,4-cyclodiphosphate + NADH => 1-hydroxy-2-methyl-2-(E)-butenyl 4-diphosphate + H2O + NAD+ in the cytosol. 2C-methyl-D-erythritol 2,4 cyclodiphosphate dehydratase, encoded by WP_030544448.1.
- H+ + 1-hydroxy-2-methyl-2-(E)-butenyl 4-diphosphate + NADH => Dimethylallyl diphosphate + H2O + NAD+ in the cytosol. 1-hydroxy-2-methyl-2-(E)-butenyl 4-diphosphate reductase (dmpp) (EC 1.17.1.2), encoded by WP_030544670.1 or WP_051722827.1.
- Dimethylallyl diphosphate + Isopentenyl diphosphate => Geranyl diphosphate + Diphosphate in the cytosol. Dimethylallyltranstransferase (EC 2.5.1.1), encoded by WP_051722663.1 or WP_078843247.1.
- Geranyl diphosphate + Isopentenyl diphosphate => Farnesyl diphosphate + Diphosphate in the cytosol. Geranyltranstransferase (EC 2.5.1.10), encoded by WP_030543214.1 or WP_051722663.1 or WP_078843525.1.
- Farnesyl diphosphate + H2O + Protoheme => Heme O + Diphosphate in the cytosol. Heme O synthase (EC 2.5.1.-), no gene assigned.
- Farnesyl diphosphate + 5 Isopentenyl diphosphate => All-trans-Octaprenyl diphosphate + 5 Diphosphate in the cytosol. Octaprenyl pyrophosphate synthase (EC 2.5.1.90), encoded by WP_030548101.1.
- 1,4-Dihydroxy-2-naphthoate + H+ + All-trans-Octaprenyl diphosphate => 2-Demethylmenaquinol 8 + CO2 + Diphosphate in the cytosol. 1,4-dihydroxy-2-naphthoate octaprenyltransferase (EC 2.5.1.74), encoded by WP_078843895.1 and WP_078843897.1.
- 2-Demethylmenaquinol 8 + S-Adenosyl-L-methionine => S-Adenosyl-L-homocysteine + H+ + Menaquinol 8 in the cytosol. S-adenosylmethione:2-demthylmenaquinole methyltransferase (menaquinone 8) (EC 2.1.1.163), encoded by WP_030544316.1 or WP_037679359.1 or WP_051722808.1.
- Isopentenyl diphosphate <=> Dimethylallyl diphosphate in the cytosol. Isopentenyl-diphosphate D-isomerase (EC 5.3.3.2), encoded by WP_030543204.1.
- H+ + 1-hydroxy-2-methyl-2-(E)-butenyl 4-diphosphate + NADH => H2O + Isopentenyl diphosphate + NAD+ in the cytosol. 1-hydroxy-2-methyl-2-(E)-butenyl 4-diphosphate reductase (ipdp) (EC 1.17.1.2), encoded by WP_030544670.1 or WP_051722827.1.
- 1-deoxy-D-xylulose 5-phosphate + NAD+ + O-Phospho-4-hydroxy-L-threonine => CO2 + H+ + 2 H2O + NADH + Pyridoxine 5'-phosphate + Phosphate in the cytosol. Pyridoxine 5'-phosphate synthase, no gene assigned.
- O2 + Pyridoxine 5'-phosphate => Hydrogen peroxide + Pyridoxal 5'-phosphate in the cytosol. Pyridoxine 5'-phosphate oxidase (EC 1.4.3.5), encoded by WP_030542517.1 or WP_037681905.1.
- D-Alanine + Pyridoxal 5'-phosphate => Pyridoxamine 5'-phosphate + Pyruvate in the cytosol. D-alanine transaminase, encoded by WP_051722475.1.
- H2O + Pyridoxamine 5'-phosphate => Phosphate + Pyridoxamine in the cytosol. Hypothetical enyme (EC 3.1.3.74), encoded by WP_030548997.1.
- H2O + O2 + Pyridoxamine 5'-phosphate => Hydrogen peroxide + Ammonium + Pyridoxal 5'-phosphate in the cytosol. Pyridoxamine 5'-phosphate oxidase (EC 1.4.3.5), encoded by WP_030542517.1 or WP_037681905.1.
- L-Alanine + Pyridoxal 5'-phosphate => Pyridoxamine 5'-phosphate + Pyruvate in the cytosol. Alanine transaminase, encoded by WP_051722475.1.
- H2O + Pyridoxal 5'-phosphate => Phosphate + Pyridoxal in the cytosol. Pyridoxal 5-phosphate phosphatase (EC 3.1.3.74), encoded by WP_030543722.1 or WP_030548997.1 or WP_051722625.1 or WP_078843563.1.
- ATP + Pyridoxal => ADP + H+ + Pyridoxal 5'-phosphate in the cytosol. Pyridoxal kinase (EC 2.7.1.35), no gene assigned.
- H2O + Pyridoxine 5'-phosphate => Phosphate + Pyridoxine in the cytosol. Pyridoxine 5-phosphate phosphatase (EC 3.1.3.74), encoded by WP_030543722.1 or WP_030548997.1 or WP_078843563.1.
- ATP + L-Cysteine + 1-deoxy-D-xylulose 5-phosphate + L-Tyrosine => 4-Methyl-5-(2-phosphoethyl)-thiazole + L-Alanine + AMP + CO2 + H+ + H2O + Diphosphate + 4-Hydroxy-benzyl alcohol in the cytosol. Thiazole phosphate synthesis, encoded by WP_078843211.1 or WP_078843212.1.
- 2-Methyl-4-amino-5-hydroxymethylpyrimidine diphosphate + 4-Methyl-5-(2-phosphoethyl)-thiazole + H+ => Diphosphate + Thiamin monophosphate in the cytosol. Thiamine-phosphate diphosphorylase (EC 2.5.1.3), encoded by WP_030543003.1 or WP_030544528.1.
- ATP + Thiamin monophosphate => ADP + Thiamine diphosphate in the cytosol. Thiamine-phosphate kinase (EC 2.7.4.16), encoded by WP_030544529.1.
- H2O + Thiamine diphosphate => H+ + Phosphate + Thiamin monophosphate in the cytosol. Thiamin pyrophosphatase (EC 3.6.1.15), encoded by WP_030546710.1.
- 2 H2O + Thiamine diphosphate => H+ + 2 Phosphate + Thiamin in the cytosol. Acidphosphatase (EC 3.1.3.2), encoded by WP_030548500.1.
- ATP + Thiamin => ADP + H+ + Thiamin monophosphate in the cytosol. Thiamine kinase (EC 2.7.1.89), encoded by WP_030546748.1.
- ATP + L-Cysteine + L-Glutamate => ADP + Gamma-L-Glutamyl-L-cysteine + H+ + Phosphate in the cytosol. Gamma-glutamylcysteine synthetase (EC 6.3.2.2), encoded by WP_051723365.1.
- ATP + Gamma-L-Glutamyl-L-cysteine + Glycine => ADP + Reduced glutathione + H+ + Phosphate in the cytosol. Glutathione synthetase (EC 6.3.2.3), no gene assigned.
- Formaldehyde + Reduced glutathione <=> Hydroxymethylglutathione in the cytosol. Formaldehyde glutathione ligase (spontaneous) (EC 4.4.1.22), spontaneous (no gene).
- Hydroxymethylglutathione + NAD+ <=> S-Formylglutathione + H+ + NADH in the cytosol. Formaldehyde dehydrogenase (EC 1.1.1, 1.1.1.284), encoded by WP_030542239.1.
- S-Formylglutathione + H2O => Formate + Reduced glutathione + H+ in the cytosol. S-Formylglutathione hydralase (EC 3.1.2.12), encoded by WP_030542856.1.
- Oxidized glutathione + H+ + NADPH <=> 2 Reduced glutathione + NADP+ in the cytosol. Glutathione oxidoreductase (EC 1.8.1.7), no gene assigned.
- ATP + L-Glutamate + TRNA (Glu) => AMP + L-Glutamyl-tRNA(Glu) + Diphosphate in the cytosol. Glutamyl-tRNA synthetase (EC 6.1.1.24), no gene assigned.
- L-Glutamyl-tRNA(Glu) + H+ + NADPH => L-Glutamate 1-semialdehyde + NADP+ + TRNA (Glu) in the cytosol. Glutamyl-tRNA reductase (EC 1.2.1.70), encoded by WP_030549168.1.
- L-Glutamate 1-semialdehyde <=> 5-Amino-4-oxopentanoate in the cytosol. Glutamate-1-semialdehyde aminotransferase (EC 5.4.3.8), encoded by WP_030548365.1 or WP_051722515.1.
- 2 5-Amino-4-oxopentanoate => H+ + 2 H2O + Porphobilinogen in the cytosol. Porphobilinogen synthase (EC 4.2.1.24), encoded by WP_078843993.1.
- H2O + 4 Porphobilinogen => Hydroxymethylbilane + 4 Ammonium in the cytosol. Hydroxymethylbilane synthase (EC 4.3.1.8), encoded by WP_078843995.1.
- Hydroxymethylbilane => H2O + Uroporphyrinogen III in the cytosol. Uroporphyrinogen-III synthase (EC 4.2.1.75), encoded by WP_030549173.1.
- 2 S-Adenosyl-L-methionine + Uroporphyrinogen III => 2 S-Adenosyl-L-homocysteine + Dihydrosirohydrochlorin + H+ in the cytosol. Uroporphyrinogen methyltransferase (EC 2.1.1.107), encoded by WP_078843046.1.
- Dihydrosirohydrochlorin + NAD+ => H+ + NADH + Sirohydrochlorin in the cytosol. Sirohydrochlorin dehydrogenase (NAD) (EC 1.3.1.76), encoded by WP_078843046.1.
- Fe2+ + Sirohydrochlorin => 3 H+ + Siroheme in the cytosol. Sirohydrochlorin ferrochelatase (EC 4.99.1.4), encoded by WP_078843046.1.
- Dihydrosirohydrochlorin + NAD+ => H+ + NADH + Sirohydrochlorin 2 in the cytosol. SHCHD3, encoded by WP_078843046.1.
- 4 H+ + Uroporphyrinogen III => 4 CO2 + Coproporphyrinogen III in the cytosol. Uroporphyrinogen decarboxylase (uroporphyrinogen III) (EC 4.1.1.37), encoded by WP_030544348.1.
- Coproporphyrinogen III + 2 H+ + O2 => 2 CO2 + 2 H2O + Protoporphyrinogen IX in the cytosol. Coproporphyrinogen oxidase (O2 required) (EC 1.3.3.3), encoded by WP_030547374.1.
- 1.5 O2 + Protoporphyrinogen IX => 3 H2O + Protoporphyrin in the cytosol. Protoporphyrinogen oxidase (aerobic) (EC 1.3.3.4), encoded by WP_030543344.1 or WP_030544352.1 or WP_030546966.1.
- Fe2+ + Protoporphyrin => 2 H+ + Protoheme in the cytosol. Ferrochelatase (EC 4.99.1.1), encoded by WP_030542813.1.
- 3 Fumarate + Protoporphyrinogen IX => Protoporphyrin + 3 Succinate in the cytosol. Protoporphyrinogen oxidase (anaerobic) (EC 1.3.3.4), encoded by WP_030546966.1.
- L-Glutamate + 2-Oxo-3-hydroxy-4-phosphobutanoate <=> 2-Oxoglutarate + O-Phospho-4-hydroxy-L-threonine in the cytosol. O-Phospho-4-hydroxy-L-threonine:2-oxoglutarate aminotransferase (EC 2.6.1.52), encoded by WP_030546222.1.
- H2O + O-Phospho-4-hydroxy-L-threonine => 4-Hydroxy-L-threonine + Phosphate in the cytosol. 4-Hydroxy-L-threonine synthase (EC 4.2.3.1), encoded by WP_051722956.1.
- 4-Hydroxy-L-threonine + ATP => ADP + H+ + O-Phospho-4-hydroxy-L-threonine in the cytosol. 4-Hydroxy-L-threonine kinase (EC 2.7.1), no gene assigned.
- 2-Demethylmenaquinone 8 + S-Adenosyl-L-methionine => S-Adenosyl-L-homocysteine + H+ + Menaquinone 8 in the cytosol. S-adenosylmethione:2-demethylmenaquinone methyltransferase, encoded by WP_051722808.1.
- 5-amino-1-(5-phospho-D-ribosyl)imidazole + H2O => 4-Amino-2-methyl-5-phosphomethylpyrimidine + 2 Formate + 4 H+ in the cytosol. 4-amino-2-methyl-5-phosphomethylpyrimidine synthetase, encoded by WP_030543714.1.
- 4-Amino-2-methyl-5-phosphomethylpyrimidine + ATP => 2-Methyl-4-amino-5-hydroxymethylpyrimidine diphosphate + ADP in the cytosol. Phosphomethylpyrimidine kinase (EC 2.7.4.7), encoded by WP_030544528.1.
- 2-Methyl-4-amino-5-hydroxymethylpyrimidine diphosphate + H2O => 4-Amino-2-methyl-5-phosphomethylpyrimidine + H+ + Phosphate in the cytosol. 2-Methyl-4-amino-5-hydroxymethylpyrimidine diphosphatase, encoded by WP_030546710.1 or WP_051722625.1.
- 5-amino-1-(5-phospho-D-ribosyl)imidazole + H2O + NAD+ => 4-Amino-2-methyl-5-phosphomethylpyrimidine + 2 Formate + 3 H+ + NADH in the cytosol. 4-amino-2-methyl-5-phosphomethylpyrimidine synthetase, encoded by WP_030543714.1.
- L-Aspartate + H+ => Beta-Alanine + CO2 in the cytosol. Aspartate 1-decarboxylase (EC 4.1.1.15), encoded by WP_030542563.1 or WP_078843943.1.
- Beta-Alanine + ATP + (R)-Pantoate => AMP + H+ + (R)-Pantothenate + Diphosphate in the cytosol. Pantothenate synthase (EC 6.3.2.1), encoded by WP_030542284.1 or WP_078843365.1.
- ATP + (R)-Pantothenate => D-4'-Phosphopantothenate + ADP + H+ in the cytosol. Pantothenate kinase (EC 2.7.1.33), encoded by WP_030542591.1 or WP_030543960.1.
- D-4'-Phosphopantothenate + CTP + L-Cysteine => N-((R)-4-Phosphopantothenoyl)-L-cysteine + CMP + H+ + Diphosphate in the cytosol. Phosphopantothenate-cysteine ligase (EC 6.3.2.5), encoded by WP_051722359.1.
- N-((R)-4-Phosphopantothenoyl)-L-cysteine + H+ => CO2 + Pantetheine 4'-phosphate in the cytosol. Phosphopantothenoylcysteine decarboxylase (EC 4.1.1.36), encoded by WP_051722359.1.
- ATP + H+ + Pantetheine 4'-phosphate => Dephospho-CoA + Diphosphate in the cytosol. Pantetheine-phosphate adenylyltransferase (EC 2.7.7.3), encoded by WP_030544523.1.
- ATP + Dephospho-CoA => ADP + CoA + H+ in the cytosol. Dephospho-CoA kinase (EC 2.7.1.24), encoded by WP_030544668.1.
- L-Aspartate + Fumarate => H+ + Iminoaspartate + Succinate in the cytosol. L-aspartate oxidase (EC 1.5.99), encoded by WP_078843379.1.
- Dihydroxyacetone phosphate + Iminoaspartate => 2 H2O + Phosphate + Quinolinate in the cytosol. Quinolinate synthase (EC 2.5.1.72), encoded by WP_030543066.1.
- 2 H+ + 5-Phospho-alpha-D-ribose 1-diphosphate + Quinolinate => CO2 + Nicotinate D-ribonucleotide + Diphosphate in the cytosol. Nicotinate-nucleotide diphosphorylase (carboxylating) (EC 2.4.2.19), encoded by WP_037679453.1.
- Dethiobiotin + 2 Sulfur <=> Biotin + Hydrogen sulfide in the cytosol. Biotin synthase (EC 2.8.1.6), encoded by WP_030544772.1.
- ATP + Cobinamide + H+ <=> Adenosyl cobinamide + Inorganic triphosphate in the cytosol. Cobinamide adenyltransferase (EC 2.5.1.17), encoded by WP_030544585.1.
- ATP + Cob(I)alamin + H+ <=> Adenosylcobalamin + Inorganic triphosphate in the cytosol. Cob(I)alamin adenosyltransferase (EC 2.5.1.17), encoded by WP_030544585.1.
- ATP + Cobinamide + H2O => Adenosyl cobinamide + Phosphate + Diphosphate in the cytosol. Cobinamide adenyltransferase, no gene assigned.
- ATP + Cob(I)alamin + H2O => Adenosylcobalamin + Phosphate + Diphosphate in the cytosol. Cob(I)alamin adenosyltransferase (EC 2.5.1.17), no gene assigned.
- D-Ribulose 5-phosphate => 3,4-dihydroxy-2-butanone 4-phosphate + Formate + H+ in the cytosol. 3,4-Dihydroxy-2-butanone-4-phosphate synthase (EC 4.1.99.12), no gene assigned.
- 4-(1-D-Ribitylamino)-5-aminouracil + 3,4-dihydroxy-2-butanone 4-phosphate => 6,7-Dimethyl-8-(1-D-ribityl)lumazine + 2 H2O + Phosphate in the cytosol. Riboflavin synthase (EC 2.5.1.78), encoded by WP_051722317.1 and WP_051722318.1.
- 2 6,7-Dimethyl-8-(1-D-ribityl)lumazine => 4-(1-D-Ribitylamino)-5-aminouracil + Riboflavin in the cytosol. Riboflavin synthase (EC 2.5.1.9), encoded by WP_051722317.1 and WP_051722318.1.
- ATP + Riboflavin => ADP + FMN + H+ in the cytosol. Riboflavin kinase (EC 2.7.1.26), encoded by WP_030542147.1 or WP_030544435.1.
- ATP + FMN + H+ => FAD + Diphosphate in the cytosol. FMN adenylyltransferase (EC 2.7.7.2), encoded by WP_030544435.1.
- FMN + H+ + NADH => Reduced FMN + NAD+ in the cytosol. FMN reductase (EC 1.5.1.42), encoded by WP_030542505.1 or WP_030543579.1 or WP_030544204.1.
- FMN + H+ + NADPH => Reduced FMN + NADP+ in the cytosol. FMN reductase (EC 1.5.1.39), encoded by WP_030542505.1 or WP_030543579.1.
- 2,3-dihydroxybenzoylserine + H2O => 2,3-Dihydroxybenzoate + H+ + L-Serine in the cytosol. 2 3 dihydroxybenzoylserine hydrolase, no gene assigned.
- 2,3-Dihydro-2,3-dihydroxybenzoate + NAD+ <=> 2,3-Dihydroxybenzoate + H+ + NADH in the cytosol. 2,3-dihydro-2,3-dihydroxybenzoate dehydrogenase (EC 1.3.1.28), encoded by WP_030546423.1 or WP_030546521.1.
- 2,3-Dihydroxybenzoate + ATP + H+ => (2,3-Dihydroxybenzoyl)adenylate + Diphosphate in the cytosol. 2,3-dihydroxybenzoate adenylate synthase (EC 2.7.7.58), no gene assigned.
- 3 (2,3-Dihydroxybenzoyl)adenylate + 3 L-seryl-AMP => 6 AMP + Enterochelin + 9 H+ in the cytosol. Enterochelin synthase, no gene assigned.
- 3 (2,3-Dihydroxybenzoyl)adenylate + 3 L-seryl-AMP => 6 AMP + Enterochelin + 6 H+ in the cytosol. Enterochelin synthase, no gene assigned.
- ATP + H+ + L-Serine <=> Diphosphate + L-seryl-AMP in the cytosol. (L-seryl)adenylate synthase, encoded by WP_051722476.1.
- D-Erythrose 4-phosphate + H2O + NAD+ <=> 4-Phospho-D-erythronate + 2 H+ + NADH in the cytosol. Erythrose 4-phosphate dehydrogenase (EC 1.2.1.72), encoded by WP_030542479.1.
- 4-Phospho-D-erythronate + NAD+ <=> H+ + NADH + 2-Oxo-3-hydroxy-4-phosphobutanoate in the cytosol. Erythronate 4-phosphate (4per) dehydrogenase (EC 1.1.1.290), no gene assigned.
- ATP + GDP => AMP + H+ + Guanosine 3',5'-bis(diphosphate) in the cytosol. GDP diphosphokinase (EC 2.7.6.5), encoded by WP_037678223.1.
- H2O + Guanosine 3',5'-bis(diphosphate) => GDP + Diphosphate in the cytosol. Guanosine-3',5'-bis(diphosphate) 3'-diphosphatase (EC 3.1.7.2), encoded by WP_030544062.1 or WP_037678223.1.
- Reduced glutathione + H2O => Cys-Gly + L-Glutamate in the periplasm. Glutathione hydralase (periplasmic) (EC 3.4.19, 3.4.19.13), no gene assigned.
- GTP + H2O => 2-Amino-4-hydroxy-6-(erythro-1,2,3-trihydroxypropyl)dihydropteridine triphosphate + Formate + H+ in the cytosol. GTP cyclohydrolase I (EC 3.5.4.16), encoded by WP_030543922.1.
- 2-Amino-4-hydroxy-6-(erythro-1,2,3-trihydroxypropyl)dihydropteridine triphosphate + H2O => Dihydroneopterin monophosphate + H+ + Diphosphate in the cytosol. Dihydroneopterin triphosphate pyrophosphatase (EC 3.6.1.67), encoded by WP_030546710.1 or WP_030546932.1 or WP_051722736.1 or WP_051722776.1 or WP_078843533.1.
- Dihydroneopterin monophosphate + H2O => Dihydroneopterin + Phosphate in the cytosol. Dihydroneopterin monophosphate dephosphorylase (EC 3.6.1.-), encoded by WP_030546932.1 or WP_037678160.1 or WP_051722736.1 or WP_078843320.1.
- Dihydroneopterin <=> 6-hydroxymethyl dihydropterin + Glycolaldehyde in the cytosol. Dihydroneopterin aldolase reversible (EC 4.1.2.25), encoded by WP_030543925.1.
- 6-hydroxymethyl dihydropterin + ATP => 6-hydroxymethyl-dihydropterin pyrophosphate + AMP + H+ in the cytosol. 6-hydroxymethyl-dihydropterin pyrophosphokinase (EC 2.7.6.3), encoded by WP_030543926.1.
- GTP + 3 H2O => 2,5-Diamino-6-(ribosylamino)-4-(3H)-pyrimidinone 5'-phosphate + Formate + 2 H+ + Diphosphate in the cytosol. GTP cyclohydrolase II (25drapp) (EC 3.5.4.25), no gene assigned.
- 2,5-Diamino-6-(ribosylamino)-4-(3H)-pyrimidinone 5'-phosphate + H+ + H2O => 5-Amino-6-(5'-phosphoribosylamino)uracil + Ammonium in the cytosol. Diaminohydroxyphosphoribosylaminopryrimidine deaminase (25drapp) (EC 3.5.4.26), encoded by WP_051722358.1.
- 5-Amino-6-(5'-phosphoribosylamino)uracil + H+ + NADPH => 5-Amino-6-(5'-phosphoribitylamino)uracil + NADP+ in the cytosol. 5-amino-6-(5-phosphoribosylamino)uracil reductase (EC 1.1.1.193), encoded by WP_030544359.1 or WP_051722358.1.
- 5-Amino-6-(5'-phosphoribitylamino)uracil + H2O => 4-(1-D-Ribitylamino)-5-aminouracil + Phosphate in the cytosol. Pyrimidine phosphatase (EC 3.1.3.-), no gene assigned.
- ATP + GTP => AMP + Guanosine 3'-diphosphate 5'-triphosphate + H+ in the cytosol. GTP diphosphokinase (EC 2.7.6.5), encoded by WP_030541970.1.
- Guanosine 3'-diphosphate 5'-triphosphate + H2O => GTP + Diphosphate in the cytosol. Guanosine 3'-diphosphate 5'-triphosphate 3'-diphosphatase (EC 3.1.7.2), encoded by WP_030544062.1 or WP_037678223.1.
- Guanosine 3'-diphosphate 5'-triphosphate + H2O => H+ + Phosphate + Guanosine 3',5'-bis(diphosphate) in the cytosol. Guanosine-5'-triphosphate,3'-diphosphate diphosphatase (EC 3.6.1.40), encoded by WP_030544053.1.
- 4-Amino-5-hydroxymethyl-2-methylpyrimidine + ATP => 4-Amino-2-methyl-5-phosphomethylpyrimidine + ADP + H+ in the cytosol. Hydroxymethylpyrimidine kinase (ATP) (EC 2.7.1.49), encoded by WP_030544528.1.
- Chorismate <=> Isochorismate in the cytosol. Isochorismate synthase (EC 5.4.4.2), no gene assigned.
- H2O + Isochorismate => 2,3-Dihydro-2,3-dihydroxybenzoate + Pyruvate in the cytosol. Isochorismatase (EC 3.3.2.1), no gene assigned.
- 3-Methyl-2-oxobutanoate + H2O + 5,10-Methylenetetrahydrofolate => 2-Dehydropantoate + 5,6,7,8-Tetrahydrofolate in the cytosol. 3-methyl-2-oxobutanoate hydroxymethyltransferase (EC 2.1.2.11), encoded by WP_030545131.1.
- 2-Dehydropantoate + H+ + NADPH => NADP+ + (R)-Pantoate in the cytosol. 2-dehydropantoate 2-reductase (EC 1.1.1.169), encoded by WP_030546555.1 or WP_078843974.1.
- H2O + NAD+ => AMP + 2 H+ + NMN in the cytosol. NAD diphosphatase (EC 3.6.1.9), encoded by WP_030546527.1 or WP_037680313.1.
- ATP + H+ + NMN => NAD+ + Diphosphate in the cytosol. Nicotinamide-nucleotide adenylyltransferase (EC 2.7.7.18), encoded by WP_051722362.1.
- ATP + NAD+ => ADP + H+ + NADP+ in the cytosol. NAD kinase (EC 2.7.1.23), encoded by WP_030542301.1.
- H2O + NAD+ => ADPribose + H+ + Nicotinamide in the cytosol. NAD nucleosidase (EC 3.5.1.-), no gene assigned.
- H2O + Nicotinamide => Nicotinate + Ammonium in the cytosol. Nicotinamidase (EC 3.5.1.19), encoded by WP_030543502.1 or WP_030547171.1.
- ATP + Deamino-NAD+ + Ammonium => AMP + H+ + NAD+ + Diphosphate in the cytosol. NAD synthase (nh3) (EC 6.3.1.5), encoded by WP_030545133.1.
- ATP + N Ribosylnicotinamide C11H15N2O5 => ADP + H+ + NMN in the cytosol. Ribosylnicotinamide kinase (EC 2.7.1.22), encoded by WP_030543119.1 or WP_051722362.1.

Subsystem: Cofactor and Prosthetic Group Biosynthesis